A KEGG organism pathway
Organism: Fontisphaera persica (Prokaryotes > Bacteria > Verrucomicrobiota > Fontisphaera)
Genes are placed on KEGG's reference pathway by orthology. The organism may not use every step.

[Interactions and regulation (reference wiring, genes placed by orthology)]
- NXS98_11115 [MMAB] activates Cob(II)alamin by binding.
- Cobamide coenzyme activates scpA/NXS98_16775 [MUT].
- Cobamide coenzyme binds meaB.
- meaB binds scpA/NXS98_16775 [MUT].

[Genes]
- NXS98_11115: cob(I)yrinic acid a,c-diamide adenosyltransferase [K00798; EC 2.5.1.17]
- meaB (NXS98_16765): methylmalonyl Co-A mutase-associated GTPase MeaB [K07588; EC 3.6.5.-]
- scpA (NXS98_16770): methylmalonyl-CoA mutase [K01847; EC 5.4.99.2]
- NXS98_16775: methylmalonyl-CoA mutase family protein [K01847; EC 5.4.99.2]
- metH (NXS98_04400): methionine synthase [K00548; EC 2.1.1.13]
- NXS98_09515: homocysteine S-methyltransferase family protein [K00548; EC 2.1.1.13]

The pathway described above: Cobalamin transport and metabolism - Fontisphaera persica
KEGG pathway fpes04980
Class: Organismal Systems > Digestive system
